(R)-pantothenate biosynthesis in [Clostridium] methylpentosum DSM 5476

Class: Cofactor biosynthesis. Proteins placed by automatic annotation (unreviewed entries).

Sub-pathway: (R)-pantoate from 3-methyl-2-oxobutanoate
Step 1 of 2: 3-methyl-2-oxobutanoate hydroxymethyltransferase (EC 2.1.2.11). Genes: panB (CLOSTMETH_01628, C0ECQ7)
  (6R)-5,10-methylene-5,6,7,8-tetrahydrofolate + 3-methyl-2-oxobutanoate + H2O = 2-dehydropantoate + (6S)-5,6,7,8-tetrahydrofolate [RHEA:11824]

Sub-pathway: beta-alanine from L-aspartate
Step 1 of 1: aspartate 1-decarboxylase (EC 4.1.1.11). Genes: panD (CLOSTMETH_01626, C0ECQ5)
  L-aspartate + H(+) = beta-alanine + CO2 [RHEA:19497]

Sub-pathway: (R)-pantothenate from (R)-pantoate and beta-alanine
Step 1 of 1: pantoate--beta-alanine ligase (AMP-forming) (EC 6.3.2.1). Genes: panC (CLOSTMETH_01627, C0ECQ6)
  (R)-pantoate + beta-alanine + ATP = (R)-pantothenate + AMP + diphosphate + H(+) [RHEA:10912]
